IMP biosynthesis via salvage pathway in Mycolicibacterium sarraceniae

Class: Purine metabolism. Proteins placed by automatic annotation (unreviewed entries).

Sub-pathway: IMP from hypoxanthine
Step 1 of 1: hypoxanthine phosphoribosyltransferase (EC 2.4.2.8). Genes: hpt (MSAR_11480, A0A7I7SM24)
  GMP + diphosphate = guanine + 5-phospho-alpha-D-ribose 1-diphosphate [RHEA:25424]
  IMP + diphosphate = hypoxanthine + 5-phospho-alpha-D-ribose 1-diphosphate [RHEA:17973]
